Glycerolipid metabolism in Strongyloides venezuelensis

Class: Lipid metabolism. Proteins placed by automatic annotation (unreviewed entries).

Member: retinol O-fatty-acyltransferase (EC 2.3.1.76); diacylglycerol O-acyltransferase (EC 2.3.1.20). Genes: A0A0K0EUF0
  2,3-di-(9Z)-octadecenoyl-sn-glycerol + (9Z)-octadecenoyl-CoA = 1,2,3-tri-(9Z-octadecenoyl)-glycerol + CoA [RHEA:38439]
  1,2-di-(9Z-octadecenoyl)-sn-glycerol + hexadecanoyl-CoA = 1,2-di-(9Z)-octadecenoyl-3-hexadecanoyl-sn-glycerol + CoA [RHEA:38163]
  all-trans-retinol + an acyl-CoA = an all-trans-retinyl ester + CoA [RHEA:11488]
  1-O-(9Z-octadecyl)-3-(9Z-octadecenoyl)-glycerol + (9Z)-octadecenoyl-CoA = 1-O-(9Z-octadecenyl)-2,3-di-(9Z-octadecenoyl)glycerol + CoA [RHEA:55344]
  1,3-di-(9Z-octadecenoyl)-glycerol + (9Z)-octadecenoyl-CoA = 1,2,3-tri-(9Z-octadecenoyl)-glycerol + CoA [RHEA:38435]
  1,2-di-(9Z-octadecenoyl)-sn-glycerol + (9Z)-octadecenoyl-CoA = 1,2,3-tri-(9Z-octadecenoyl)-glycerol + CoA [RHEA:38219]
  all-trans-retinol + hexadecanoyl-CoA = all-trans-retinyl hexadecanoate + CoA [RHEA:38175]
  1,2-di-(9Z-octadecenoyl)-glycerol + (9Z)-octadecenoate + H(+) = 1,2,3-tri-(9Z-octadecenoyl)-glycerol + H2O [RHEA:38379]
  2-(9Z-octadecenoyl)-glycerol + hexadecanoyl-CoA = 1-hexadecanoyl-2-(9Z-octadecenoyl)-sn-glycerol + CoA [RHEA:38071]
  hexadecane-1,2-diol + hexadecanoyl-CoA = 2-hydroxyhexadecyl hexadecanoate + CoA [RHEA:38171]
  1-O-(9Z-octadecenyl)-glycerol + (9Z)-octadecenoyl-CoA = 1-O-(9Z-octadecyl)-3-(9Z-octadecenoyl)-glycerol + CoA [RHEA:55340]
  1-octadecanoyl-2-(5Z,8Z,11Z,14Z-eicosatetraenoyl)-sn-glycerol + (9Z)-octadecenoyl-CoA = 1-octadecanoyl-2-(5Z,8Z,11Z,14Z)-eicosatetraenoyl-3-(9Z)-octadecenoyl-sn-glycerol + CoA [RHEA:38307]
  an acyl-CoA + a 1,2-diacyl-sn-glycerol = a triacyl-sn-glycerol + CoA [RHEA:10868]
  hexadecan-1-ol + hexadecanoyl-CoA = hexadecyl hexadecanoate + CoA [RHEA:38167]
  2-(9Z-octadecenoyl)-glycerol + (9Z)-octadecenoyl-CoA = 1,2-di-(9Z-octadecenoyl)-sn-glycerol + CoA [RHEA:37911]
  1-(9Z-octadecenoyl)-glycerol + (9Z)-octadecenoyl-CoA = 1,2-di-(9Z-octadecenoyl)-glycerol + CoA [RHEA:37915]
  13-cis-retinol + hexadecanoyl-CoA = 13-cis-retinyl hexadecanoate + CoA [RHEA:55296]
  hexadecane-1,2-diol + 2 hexadecanoyl-CoA = 1,2-O,O-dihexadecanoyl-1,2-hexadecanediol + 2 CoA [RHEA:38211]
